# Naphthalene degradation - Thauera sp. GDN1
KEGG pathway thag00626
Organism: Thauera sp. GDN1 (Prokaryotes > Bacteria > Betaproteobacteria > Thauera)
The steps and any description are KEGG's general ones. This genome's genes are matched to them by orthology.
Only part of this genome's gene assignments is listed here.
Class: Metabolism > Xenobiotics biodegradation and metabolism

Reactions:
* 1-Hydroxymethylnaphthalene => 1-Naphthaldehyde. 1-Hydroxymethylnaphthalene + NAD+ <=> 1-Naphthaldehyde + NADH + H+ (R06917, EC 1.1.1.1). Catalysed by S-(hydroxymethyl)glutathione dehydrogenase / alcohol dehydrogenase: frmA (CKCBHOJB_01836); alcohol dehydrogenase, propanol-preferring: adhA (CKCBHOJB_01987).
* (2-Naphthyl)methanol => 2-Naphthaldehyde. (2-Naphthyl)methanol + NAD+ <=> 2-Naphthaldehyde + NADH + H+ (R06927, EC 1.1.1.1). Catalysed by S-(hydroxymethyl)glutathione dehydrogenase / alcohol dehydrogenase: frmA; alcohol dehydrogenase, propanol-preferring: adhA.
